Chloroalkane and chloroalkene degradation - Kutzneria albida
KEGG pathway kal00625
Organism: Kutzneria albida (Prokaryotes > Bacteria > Actinomycetota > Kutzneria)
Projected from a reference pathway through KEGG orthologs, so not all of it need apply to this organism.
Class: Metabolism > Xenobiotics biodegradation and metabolism

## Reactions
  Chloroacetaldehyde => Chloroacetic acid. Chloroacetaldehyde + NAD+ + H2O <=> Chloroacetic acid + NADH + H+ (R05286, EC 1.2.1.3). Catalysed by aldehyde dehydrogenase (NAD+): KALB_3418, KALB_1233, KALB_4726, KALB_8010, KALB_1533.
  Chloroacetic acid => Glycolate. Chloroacetic acid + H2O <=> Glycolate + Hydrochloric acid (R05287, EC 3.8.1.3). Catalysed by haloacetate dehalogenase: KALB_4787.
  trans-3-Chloro-2-propene-1-ol => trans-3-Chloroallyl aldehyde. trans-3-Chloro-2-propene-1-ol + NAD+ <=> trans-3-Chloroallyl aldehyde + NADH + H+ (R05233, EC 1.1.1.1). Catalysed by S-(hydroxymethyl)glutathione dehydrogenase / alcohol dehydrogenase: KALB_3416.
  trans-3-Chloroallyl aldehyde => trans-3-Chloroacrylic acid. trans-3-Chloroallyl aldehyde + H2O <=> trans-3-Chloroacrylic acid + 2 H+ (R05237, EC 1.2.1.3). Catalysed by aldehyde dehydrogenase (NAD+): KALB_3418, KALB_1233, KALB_4726, KALB_8010, KALB_1533.
  cis-3-Chloro-2-propene-1-ol => cis-3-Chloroallyl aldehyde. cis-3-Chloro-2-propene-1-ol + NAD+ <=> cis-3-Chloroallyl aldehyde + NADH + H+ (R05234, EC 1.1.1.1). Catalysed by S-(hydroxymethyl)glutathione dehydrogenase / alcohol dehydrogenase: KALB_3416.
  cis-3-Chloroallyl aldehyde => cis-3-Chloroacrylic acid. cis-3-Chloroallyl aldehyde + H2O <=> cis-3-Chloroacrylic acid + 2 H+ (R05238, EC 1.2.1.3). Catalysed by aldehyde dehydrogenase (NAD+): KALB_3418, KALB_1233, KALB_4726, KALB_8010, KALB_1533.
